Organism: Sphaerochaeta pleomorpha str. Grapes. Proteins placed by automatic annotation (unreviewed entries).

Member: starch synthase (EC 2.4.1.21). Genes: glgA (SpiGrapes_3069, G8QYG9)
  [(1->4)-alpha-D-glucosyl](n) + ADP-alpha-D-glucose = [(1->4)-alpha-D-glucosyl](n+1) + ADP + H(+) [RHEA:18189]

Pathway: glycogen biosynthesis (glycan biosynthesis) in Sphaerochaeta pleomorpha str. Grapes.
